Ligand: SDC1
Organism: Bos taurus
Protein name: Syndecan-1

Receptors in cell-cell communication lists:
1. ADGRA2: listed by ConnectomeDB2025; inferred from the human pair; PMID 30477585